Fructose and mannose metabolism - Natator depressus (flatback sea turtle)
KEGG pathway nds00051
Organism: Natator depressus (flatback sea turtle) (Eukaryotes > Animals > Reptiles > Testudines)
Genes are placed on KEGG's reference pathway by orthology. The organism may not use every step.
Only part of this genome's gene assignments is listed here.
Class: Metabolism > Carbohydrate metabolism

GDP-L-Fuc biosynthesis, GDP-Man => GDP-L-Fuc (module M01016, complete in this genome):
(1) GDP-mannose => GDP-4-dehydro-6-deoxy-D-mannose. GDP-mannose <=> GDP-4-dehydro-6-deoxy-D-mannose + H2O (R00888, EC 4.2.1.47). Catalysed by GDPmannose 4,6-dehydratase: GMDS (141982663).
(2) GDP-4-dehydro-6-deoxy-D-mannose => GDP-L-fucose. GDP-L-fucose + NADP+ <=> GDP-4-dehydro-6-deoxy-D-mannose + NADPH + H+ (R05692, EC 1.1.1.271). Catalysed by GDP-L-fucose synthase: GFUS (141982035).

GDP-Man biosynthesis, Man => GDP-Man (module M01015, complete in this genome):
(1) D-Mannose => D-Mannose 6-phosphate. Reaction R01326.
(2) D-Mannose 6-phosphate <=> D-Mannose 1-phosphate (R01818, EC 5.4.2.8). Catalysed by phosphomannomutase: PMM1 (141980456), PMM2 (141994938).
(3) D-Mannose 1-phosphate => GDP-mannose. GTP + D-Mannose 1-phosphate <=> Diphosphate + GDP-mannose (R00885, EC 2.7.7.13). Catalysed by mannose-1-phosphate guanylyltransferase: GMPPB (141990785), GMPPA (141995509).

Further reactions:
* D-Fructose 6-phosphate => D-Fructose 1,6-bisphosphate. ATP + D-Fructose 6-phosphate <=> ADP + D-Fructose 1,6-bisphosphate (R00756, EC 2.7.1.11). Catalysed by 6-phosphofructokinase 1: PFKM (141975407), PFKP (141983272), PFKL (141994096).
* D-Fructose 1,6-bisphosphate <=> D-Glyceraldehyde 3-phosphate. D-Fructose 1,6-bisphosphate <=> Glycerone phosphate + D-Glyceraldehyde 3-phosphate (R01068, EC 4.1.2.13). Catalysed by fructose-bisphosphate aldolase, class I: ALDOC (142000184).
* D-Glyceraldehyde 3-phosphate <=> Glycerone phosphate (R01015, EC 5.3.1.1). Catalysed by triosephosphate isomerase (TIM): TPI1 (141984701).
* beta-D-Fructose 2,6-bisphosphate => D-Fructose 6-phosphate. beta-D-Fructose 2,6-bisphosphate + H2O <=> D-Fructose 6-phosphate + Orthophosphate (R00763, EC 3.1.3.46). Catalysed by 6-phosphofructo-2-kinase / fructose-2,6-biphosphatase 3: PFKFB3 (141980921); fructose-2,6-bisphosphatase: TIGAR (141985009); 6-phosphofructo-2-kinase / fructose-2,6-biphosphatase 1: PFKFB1 (141976905); 6-phosphofructo-2-kinase / fructose-2,6-biphosphatase 2: PFKFB2 (141975642); 6-phosphofructo-2-kinase / fructose-2,6-biphosphatase 4: PFKFB4 (141990698).
* D-Fructose => D-Fructose 1-phosphate. ATP + D-Fructose <=> ADP + D-Fructose 1-phosphate (R00866, EC 2.7.1.3). Catalysed by ketohexokinase: KHK (141984324).
* D-Fructose 1-phosphate <=> Glycerone phosphate + D-Glyceraldehyde (R02568, EC 4.1.2.13). Catalysed by fructose-bisphosphate aldolase, class I: ALDOC.
* D-Glyceraldehyde => D-Glyceraldehyde 3-phosphate. ATP + D-Glyceraldehyde <=> ADP + D-Glyceraldehyde 3-phosphate (R01059, EC 2.7.1.28). Catalysed by triose/dihydroxyacetone kinase / FAD-AMP lyase (cyclizing): TKFC (141988721).
* beta-D-Fructose 2,6-bisphosphate => beta-D-Fructose 6-phosphate. beta-D-Fructose 2,6-bisphosphate + H2O <=> beta-D-Fructose 6-phosphate + Orthophosphate (R02731, EC 3.1.3.46). Catalysed by 6-phosphofructo-2-kinase / fructose-2,6-biphosphatase 3: PFKFB3; fructose-2,6-bisphosphatase: TIGAR.
* D-Sorbitol <=> D-Fructose. D-Sorbitol + NAD+ <=> D-Fructose + NADH + H+ (R00875, EC 1.1.1.14). Catalysed by L-iditol 2-dehydrogenase: SORD (141995104).
* L-Fucose 1-phosphate <=> GDP-L-fucose. GTP + L-Fucose 1-phosphate <=> Diphosphate + GDP-L-fucose (R01951, EC 2.7.7.30). Catalysed by fucose-1-phosphate guanylyltransferase: FPGT (141992434).
* L-Fuconate => 2-Dehydro-3-deoxy-L-fuconate. L-Fuconate <=> 2-Dehydro-3-deoxy-L-fuconate + H2O (R03688, EC 4.2.1.68). Catalysed by L-fuconate dehydratase: ENOSF1 (141982452).

Modules complete in this genome:
* GDP-L-Fuc biosynthesis, GDP-Man => GDP-L-Fuc (M01016)
* GDP-Man biosynthesis, Man => GDP-Man (M01015)
* GDP-Man biosynthesis, Fru-6P => GDP-Man (M01000)
